Organism: Balaenoptera physalus. Proteins placed by automatic annotation (unreviewed entries).

Other members. Genes: E2I00_012958 (A0A643BTP1), E2I00_002631 (A0A643CDW5)

Pathway: GDP-L-fucose biosynthesis via de novo pathway (nucleotide-sugar biosynthesis) in Balaenoptera physalus.
